A KEGG organism pathway
Organism: Capnocytophaga canis (Prokaryotes > Bacteria > Bacteroidota > Capnocytophaga)
Projected from a reference pathway through KEGG orthologs, so not all of it need apply to this organism.
Only part of this genome's gene assignments is listed here.

Reactions
- GTP => 2,5-Diamino-6-(5-phospho-D-ribosylamino)pyrimidin-4(3H)-one. GTP + 4 H2O <=> Formate + 2,5-Diamino-6-(5-phospho-D-ribosylamino)pyrimidin-4(3H)-one + 2 Orthophosphate (R00425, EC 3.5.4.25). Catalysed by 3,4-dihydroxy 2-butanone 4-phosphate synthase / GTP cyclohydrolase II: ribB (ACF3OB_00625).
- D-Ribulose 5-phosphate => L-3,4-Dihydroxybutan-2-one 4-phosphate. D-Ribulose 5-phosphate <=> L-3,4-Dihydroxybutan-2-one 4-phosphate + Formate (R07281, EC 4.1.99.12). Catalysed by 3,4-dihydroxy 2-butanone 4-phosphate synthase / GTP cyclohydrolase II: ribB.

Name of this pathway: Riboflavin metabolism - Capnocytophaga canis
KEGG pathway cacs00740
Class: Metabolism > Metabolism of cofactors and vitamins
